EMBL GEMs Pseudothermotoga lettingae TMO, a genome-scale metabolic model of Pseudothermotoga lettingae TMO: subsystems with one or two reactions
The model file names no subsystems; reactions are grouped by the subsystem or pathway that their identifiers have in BiGG, VMH, KEGG or MetaCyc, so a group may be only a fragment of its pathway.

PHAs Metabolism
1. 3 Hydroxyacyl ACPCoA Transacylase (3HAACOAT100)
   (R)-3-Hydroxydecanoyl-[acyl-carrier protein] + Coenzyme A <-> Acyl carrier protein + (R)-Hydroxydecanoyl-CoA  (cytosol)
2. 3R  3 Hydroxyacyl CoANADP oxidoreductase (RHACOAR100), EC 1.1.1.36
   3-Oxodecanoyl-CoA + H+ + Nicotinamide adenine dinucleotide phosphate - reduced <-> Nicotinamide adenine dinucleotide phosphate + (R)-Hydroxydecanoyl-CoA  (cytosol)

Transport, Outer Membrane
1. 3-methylbutanoic acid transport via diffusion (extracellular to periplasm) (3MBtex)
   3-Methylbutanoic acid [extracellular space] <-> 3-Methylbutanoic acid [periplasm]
2. 4-hydroxyphenylacetate transport via diffusion (extracellular to periplasm) (HPAtex)
   4-Hydroxyphenylacetate [extracellular space] <-> 4-Hydroxyphenylacetate [periplasm]

Benzoate degradation
1. 3-oxoadipyl-CoA thiolase (3OXCOAT), EC 2.3.1.174
   Coenzyme A + 3-Oxoadipyl-CoA -> Acetyl-CoA + Succinyl-CoA  (cytosol)
   Genes: WP_012003588.1

Pentose and glucuronate interconversions
1. Alpha-N-arabinofuranosidase (ABFA)
   2 H2O + Alpha-L-Arabinan (3 subunits) -> 3 L-Arabinose  (extracellular space)
   Genes: WP_012003194.1

Fatty Acid Degradation
1. Acyl-CoA dehydrogenase (butanoyl-CoA) (ACOAD1), EC 1.3.99.2
   Crotonoyl-CoA + H+ + Nicotinamide adenine dinucleotide - reduced -> Butanoyl-CoA + Nicotinamide adenine dinucleotide  (cytosol)
   Genes: WP_012003861.1
2. Acyl-CoA dehydrogenase (hexanoyl-CoA) (ACOAD2), EC 1.3.1.44
   H+ + Trans-Hex-2-enoyl-CoA + Nicotinamide adenine dinucleotide - reduced -> Hexanoyl-CoA (n-C6:0CoA) + Nicotinamide adenine dinucleotide  (cytosol)
   Genes: WP_012003861.1

Vitamins and Cofactor Biosynthesis
1. Acyl Carrier Protein Synthase (ACPS), EC 3.6.1.-
   Coenzyme A + H2O -> 2 H+ + Pantetheine 4'-phosphate + Adenosine 3',5'-bisphosphate  (cytosol)
   Genes: WP_012002948.1

Pyruvate Met
1. Acylphosphatase (2) (ACYP_2), EC 3.6.1.7
   Acetyl phosphate + H2O -> Acetate + H+ + Phosphate  (cytosol)
   Genes: WP_012002513.1

Thiamine metabolism
1. 4 amino 5 hydroxymethyl 2 methylpyrimidine synthetase (AHMMPS)
   5-amino-1-(5-phospho-D-ribosyl)imidazole + 2 H+ -> 4-Amino-5-hydroxymethyl-2-methylpyrimidine + Glycolaldehyde + Phosphate  (cytosol)
   Genes: WP_012003781.1

IMP Biosynthesis
1. Phosphoribosylaminoimidazole carboxylase (AIRCr), EC 4.1.1.21
   5-amino-1-(5-phospho-D-ribosyl)imidazole + CO2 <-> 5-amino-1-(5-phospho-D-ribosyl)imidazole-4-carboxylate + H+  (cytosol)
   Genes: WP_012003947.1

Glycerolipid metabolism
1. Alcohol dehydrogenase  glycerol  NADP (ALCD19y), EC 1.1.1.72
   D-Glyceraldehyde + H+ + Nicotinamide adenine dinucleotide phosphate - reduced -> Glycerol + Nicotinamide adenine dinucleotide phosphate  (cytosol)
   Genes: WP_012002241.1
2. Dihydroxyacetone kinase (DHAK), EC 2.7.1.29
   ATP + Dihydroxyacetone -> ADP + Dihydroxyacetone phosphate + H+  (cytosol)
   Genes: WP_012003831.1

Aromatic Compound degradation
1. Benzoate CoA ligase (BCOALIG), EC 6.2.1.25
   ATP + Coenzyme A + 4 H+ + Benzoate -> AMP + Diphosphate + Benzoyl-CoA  (cytosol)
2. Benzoylsuccinyl-CoA thiolase (BSCT)
   Coenzyme A + 4 H+ + O-Succinylbenzoyl-CoA <-> Succinyl-CoA + Benzoyl-CoA  (cytosol)

Starch and sucrose metabolism
1. Beta-glucosidase (BGLA), EC 3.2.1.74
   H2O + Cellobiose -> 2 D-Glucose  (cytosol)
   Genes: WP_012002404.1 or WP_012003083.1
2. Alpha glucosidase (MALT), EC 3.2.1.20
   H2O + Maltose -> 2 D-Glucose  (cytosol)
   Genes: WP_012003266.1 or WP_012003420.1

Purine metabolism
1. Deoxyadenosine kinase (DADNK), EC 2.7.1.76
   ATP + Deoxyadenosine -> ADP + DAMP + H+  (cytosol)
   Genes: WP_012004077.1
2. Deoxyguanosine kinase (DGNSK), EC 2.7.1.113, 2.7.1.145, 2.7.1.74
   ATP + Deoxyguanosine -> ADP + DGMP + H+  (cytosol)
   Genes: WP_012004076.1

Secondary transporters
1. 2-dehydro-3-deoxy-D-gluconate transport via proton symport, reversible (DDGLCNt2r)
   2-Dehydro-3-deoxy-D-gluconate [extracellular space] + H+ [extracellular space] <-> 2-Dehydro-3-deoxy-D-gluconate [cytosol] + H+ [cytosol]
2. D sorbitol transport in via proton symport (SBTt2)
   H+ [extracellular space] + D-Sorbitol [extracellular space] -> H+ [cytosol] + D-Sorbitol [cytosol]
   Genes: WP_081430039.1

Folate biosynthesis
1. Dihydroneopterin aldolase (DHNPA_1)
   Dihydroneopterin -> Glycolaldehyde + 2 Amino 4 hydroxy 6 hydroxymethyl 7 8 dihydropteridine  (cytosol)
   Genes: WP_012002316.1

Phenylacetyl-CoA pathway
1. 1,2-Dihydroxy-1,2-dihydrophenylacetyl-CoA Hydratase/Isomerase/Ketothiolase complex (DHPACCOAHIT)
   Coenzyme A + 2 H2O + 1,2-Dihydroxy-1,2-dihydrophenylacetyl-CoA -> (3S)-3-Hydroxyadipyl-CoA + Acetyl-CoA + H+ + H2  (cytosol)

Pyrimidine catabolism
1. Dihydrouracil dehydrogenase (NADP) (DURAD), EC 1.3.1.2
   5,6-dihydrouracil + Nicotinamide adenine dinucleotide phosphate <-> H+ + Nicotinamide adenine dinucleotide phosphate - reduced + Uracil  (cytosol)
   Genes: WP_012003908.1

Fructose and mannose metabolism
1. D Fructose 1 phosphate D glyceraldehyde 3 phosphate lyase (FBA2), EC 4.1.2.13
   D-Fructose 1-phosphate <-> Dihydroxyacetone phosphate + D-Glyceraldehyde  (cytosol)
   Genes: WP_012003741.1 or WP_012003839.1
2. D sorbitol dehydrogenase  D fructose producing (SBTD_D2), EC 1.1.1.15
   Nicotinamide adenine dinucleotide + D-Sorbitol -> D-Fructose + H+ + Nicotinamide adenine dinucleotide - reduced  (cytosol)
   Genes: WP_012003910.1

Glycine, serine and threonine metabolism
1. Glycine-cleavage complex (GCCa), EC 1.4.4.2
   Glycine + H+ + Lipoylprotein -> CO2 + S Aminomethyldihydrolipoylprotein  (cytosol)
   Genes: WP_012003986.1 and WP_012003987.1

One carbon pool by folate
1. Glycine cleavage complex (GCCb), EC 2.1.2.10
   5,6,7,8-Tetrahydrofolate + S Aminomethyldihydrolipoylprotein -> 5,10-Methylenetetrahydrofolate + Ammonium + Dihydrolipolprotein  (cytosol)

Glutamate metabolism
1. Glutamine synthetase (GLNS), EC 6.3.1.2
   ATP + L-Glutamate + Ammonium -> ADP + L-Glutamine + H+ + Phosphate  (cytosol)
   Genes: WP_012002943.1 or WP_038051436.1
2. Glutamate dehydrogenase  NAD (GLUDxi), EC 1.4.1.4
   L-Glutamate + H2O + Nicotinamide adenine dinucleotide -> 2-Oxoglutarate + H+ + Nicotinamide adenine dinucleotide - reduced + Ammonium  (cytosol)
   Genes: WP_012002314.1

Glucan Metabolism
1. Glucan hydrolysis by beta-1,4- and beta-1,3 glucosidase (GLS)
   3 H2O + Beta-1,3/1,4-glucan (Barley, n=4, Glc beta1->3,4 Glc) -> 4 D-Glucose  (cytosol)
   Genes: WP_012002404.1 or WP_012003083.1
2. Glucan hydrolysis by beta-1,4- and beta-1,3 glucosidase (GLS2)
   5 H2O + Beta-1,3/1,4-glucan (Barley, n=6, Glc beta1->3,4 Glc) -> 6 D-Glucose  (cytosol)
   Genes: WP_012002404.1 or WP_012003083.1

Glyoxylate Metabolism
1. Glyoxalate carboligase (GLXCL), EC 4.1.1.47
   2 Glyoxylate + H+ -> 2-Hydroxy-3-oxopropanoate + CO2  (cytosol)

Glyoxylate and dicarboxylate metabolism
1. Glycolate oxidase (GLYCTO1), EC 1.1.3.15
   Glycolate + O2 -> Glyoxylate + Hydrogen peroxide  (cytosol)
   Genes: WP_012003724.1
2. Glyoxylate oxidase (GLXO1)
   Glyoxylate + H2O + Nicotinamide adenine dinucleotide -> 2 H+ + Nicotinamide adenine dinucleotide - reduced + Oxalate  (cytosol)

Nitrite metabolism
1. Hydroxylamine reductase (HAMR), EC 1.7.99.1
   2 H+ + Nicotinamide adenine dinucleotide - reduced + Hydroxylamine -> H2O + Nicotinamide adenine dinucleotide + Ammonium  (cytosol)
   Genes: WP_095206320.1

Laminarine Metabolism
1. Laminaribiase (LMN2)
   H2O + Laminaribiose -> 2 D-Glucose  (cytosol)
   Genes: WP_012002404.1 or WP_012003083.1

Mannan Metabolism
1. Mannase (MANA1)
   H2O + Mannobiose (beta-1,4) -> 2 D-Mannose  (cytosol)

Photosynthesis
1. Mehler reaction (MEHLER), EC 1.6.3.2
   H+ + Nicotinamide adenine dinucleotide phosphate - reduced + 0.5 O2 -> H2O + Nicotinamide adenine dinucleotide phosphate  (cytosol)
   Genes: WP_012002597.1

Mannitol Metabolism
1. Mannitol dehydrogenase (fructose) (MNLDH2), EC 1.1.1.67
   Nicotinamide adenine dinucleotide + D-Mannitol -> D-Fructose + H+ + Nicotinamide adenine dinucleotide - reduced  (cytosol)
   Genes: WP_012003836.1
2. Mannitol dehydrogenase (MNLDHr), EC 1.1.1.255
   Nicotinamide adenine dinucleotide + D-Mannitol <-> H+ + D-Mannose + Nicotinamide adenine dinucleotide - reduced  (cytosol)
   Genes: WP_012003836.1

Nicotinate and nicotinamide metabolism
1. NAPRTase (NAPRT), EC 2.4.2.11
   H+ + Nicotinate + 5-Phospho-alpha-D-ribose 1-diphosphate -> Nicotinate D-ribonucleotide + Diphosphate  (cytosol)
   Genes: WP_012003802.1

Biomass and maintenance functions
1. Nucleoside-triphosphatase (ATP) (NTP1), EC 3.6.4.9
   ATP + H2O -> ADP + H+ + Phosphate  (cytosol)
   Genes: WP_012003567.1 or WP_028843597.1 or WP_028843677.1
2. ATP maintenance requirement (ATPM), EC 3.6.1.15, 3.6.1.3, 3.6.1.5
   ATP + H2O -> ADP + H+ + Phosphate  (cytosol)
   Genes: none (spontaneous)

Nitrate Reduction Pathway
1. Nitrite Reductase (hydroxylamine forming) (NTRIR5)
   5 H+ + Nitrite + 2 Ferredoxin (reduced form 4:2) -> H2O + 2 Ferredoxin (oxidized form 4:2) + Hydroxylamine  (cytosol)

Amino Acid Metabolism
1. Ornithine transacetylase (ORNTAC), EC 2.3.1.35
   N2-Acetyl-L-ornithine + L-Glutamate <-> N-Acetyl-L-glutamate + Ornithine  (cytosol)
   Genes: WP_012002414.1 or WP_012003623.1
2. Phenylacetate-CoA ligase (hydroxyphenylacetate) (PACCOAL2), EC 6.2.1.-
   ATP + Coenzyme A + 4-Hydroxyphenylacetate -> AMP + Diphosphate + 4 Hydroxyphenylacetyl CoA C29H42N7O18P3S  (cytosol)

Photorespiration/Glyoxylate Degredation
1. Oxalate decarboxylase (OXADC), EC 4.1.1.2
   H+ + Oxalate -> CO2 + Formate  (cytosol)
   Genes: WP_012003768.1

Sulfur metabolism
1. PAPSSH, EC 3.6.2.2
   H2O + 3'-Phosphoadenylyl sulfate -> 2 H+ + Adenosine 3',5'-bisphosphate + Sulfate  (cytosol)
2. Thiosulfate Reductase (TSULR3e), EC 2.8.1.3
   2 Reduced glutathione + Thiosulfate <-> Oxidized glutathione + Hydrogen sulfide + Sulfite  (cytosol)

Gluconeogenesis
1. Pyruvate dehydrogenase (lipoamide) (PDHa), EC 1.2.4.1
   H+ + Pyruvate + Lipoamide -> CO2 + S-Acetyldihydrolipoamide  (cytosol)
2. Pyruvate dehydrogenase (dihydrolipoamide) reversible (PDHbr), EC 2.3.1.12
   Coenzyme A + S-Acetyldihydrolipoamide <-> Acetyl-CoA + Dihydrolipoamide  (cytosol)

TCA cycle
1. Pyruvate dehydrogenase (dihydrolipoamide dehydrogenase) reversible (PDHcr), EC 1.8.1.4
   Nicotinamide adenine dinucleotide + Dihydrolipoamide -> H+ + Nicotinamide adenine dinucleotide - reduced + Lipoamide  (cytosol)
   Genes: WP_012002361.1

Phenylalanine metabolism
1. Phenylacetyl-CoA oxygenase/reductase (PHACOAOR)
   H2 + O2 + Phenylacetyl-CoA -> 1,2-Dihydroxy-1,2-dihydrophenylacetyl-CoA  (cytosol)

Propanoate metabolism
1. Propionyl-CoA carboxylase (PPCOAC), EC 6.4.1.3
   ATP + Bicarbonate + Propanoyl-CoA -> ADP + H+ + (S)-Methylmalonyl-CoA + Phosphate  (cytosol)
   Genes: WP_012002226.1 and WP_012002228.1

Redox Metabolism
1. Peroxidase (multiple substrates) (PRDX), EC 1.11.1.7
   Hydrogen peroxide + Methanol -> Formaldehyde + 2 H2O  (cytosol)
   Genes: WP_012003252.1

Starch metabolism
1. Pullulane hydrolysis by alpha-1,6 pullulanase and ? (PULLe)
   399 H2O + Pullulan (n=1200 repeat units, alpha-1,4 and alph-1,6 bounds) -> 400 Maltotriose  (extracellular space)
   Genes: WP_012003296.1

ATP-driven transport
1. Raffinose transport via ABC system (import) (RAFFabc)
   ATP [cytosol] + H2O [cytosol] + Raffinose [extracellular space] -> ADP [cytosol] + H+ [cytosol] + Phosphate [cytosol] + Raffinose [cytosol]
   Genes: WP_012002957.1 and WP_012002959.1 and WP_095206324.1
2. L-threonine transport via ABC system (THRabc)
   ATP [cytosol] + H2O [cytosol] + L-Threonine [extracellular space] -> ADP [cytosol] + H+ [cytosol] + Phosphate [cytosol] + L-Threonine [cytosol]
   Genes: WP_012002846.1 and WP_012002847.1 and WP_012002848.1 and WP_012002849.1 and WP_012002850.1

Alanine, aspartate and glutamate metabolism
1. Serine-pyruvate aminotransferase (SPTc), EC 2.6.1.51
   Pyruvate + L-Serine <-> L-Alanine + Hydroxypyruvate  (cytosol)
   Genes: WP_012003797.1

Oxidoreduction of electron transfer metabolites
1. Succinyl-coA reductase (NADPH) (SSCOARy), EC 1.2.1.76
   H+ + Nicotinamide adenine dinucleotide phosphate - reduced + Succinyl-CoA <-> Coenzyme A + Nicotinamide adenine dinucleotide phosphate + Succinic semialdehyde  (cytosol)

SUCC transport
1. Succinate transport via ABC system (SUCCabc)
   ATP [cytosol] + H2O [cytosol] + Succinate [extracellular space] -> ADP [cytosol] + H+ [cytosol] + Phosphate [cytosol] + Succinate [cytosol]
   Genes: WP_012002107.1

Glycine, serine, alanine, and threonine metabolism
1. L-allo-Threonine Aldolase (THRA2i), EC 4.1.2.5
   L-Allo-threonine -> Acetaldehyde + Glycine  (cytosol)
   Genes: WP_028843628.1
2. Threonine aldolase (THRAi), EC 4.1.2.5
   L-Threonine -> Acetaldehyde + Glycine  (cytosol)
   Genes: WP_028843628.1

Tryptophan metabolism
1. Tryptophan transaminase (TRPTA), EC 2.6.1.27
   2-Oxoglutarate + L-Tryptophan <-> L-Glutamate + Indolepyruvate  (cytosol)
   Genes: WP_012002252.1 or WP_012003796.1

Aminosugar metabolism
1. UDP-N-acetyl-D-glucosamine 2-epimerase (Hydrolysis) (UAG2EMA), EC 5.1.3.7
   H2O + UDP-N-acetyl-D-glucosamine -> N-Acetyl-D-mannosamine + H+ + UDP  (cytosol)
   Genes: WP_012002932.1 or WP_012003250.1